L-methionine biosynthesis via salvage pathway in Vineibacter terrae

Class: Amino-acid biosynthesis. Proteins placed by automatic annotation (unreviewed entries).

Sub-pathway: S-methyl-5-thio-alpha-D-ribose 1-phosphate from S-methyl-5'-thioadenosine (phosphorylase route)
Step 1 of 1: S-methyl-5'-thioadenosine phosphorylase (EC 2.4.2.28). Genes: mtnP (FHP25_19965, A0A5C8PJ71)
  S-methyl-5'-thioadenosine + phosphate = 5-(methylsulfanyl)-alpha-D-ribose 1-phosphate + adenine [RHEA:11852]

Sub-pathway: L-methionine from S-methyl-5-thio-alpha-D-ribose 1-phosphate
Step 1 of 6: S-methyl-5-thioribose-1-phosphate isomerase (EC 5.3.1.23). Genes: mtnA (FHP25_07000, A0A5C8PS63)
  5-(methylsulfanyl)-alpha-D-ribose 1-phosphate = 5-(methylsulfanyl)-D-ribulose 1-phosphate [RHEA:19989]
  5-deoxy-alpha-D-ribose 1-phosphate = 5-deoxy-D-ribulose 1-phosphate [RHEA:61296]
